EMBL GEMs Syntrophothermus lipocalidus DSM 12680: Riboflavin metabolism
Organism: Syntrophothermus lipocalidus DSM 12680
3 reactions and 3 genes.
The model file names no subsystems; reactions are grouped by the subsystem or pathway that their identifiers have in BiGG, VMH, KEGG or MetaCyc, so a group may be only a fragment of its pathway.

1. ACP1 FMN, EC 3.1.3.2
   FMN + H2O => Phosphate + Riboflavin  (cytosol)
   Genes: WP_013175383.1

2. GTP cyclohydrolase II
   GTP + 3 H2O => Formate + 2 H+ + Diphosphate + 2 5 Diamino 6 hydroxy 4 5 phosphoribosylamino pyrimidine  (cytosol)
   Genes: WP_013175053.1

3. Diaminohydroxyphosphoribosylaminopyrimidine deaminase
   H+ + H2O + 2 5 Diamino 6 hydroxy 4 5 phosphoribosylamino pyrimidine => 5-Amino-6-(5'-phosphoribosylamino)uracil + Ammonium  (cytosol)
   Genes: WP_083761954.1

Genes: WP_013175383.1, WP_083761954.1, WP_013175053.1